# Actinoplanes derwentensis DSM 43941

Carbohydrate-active enzymes of this genome, by CAZy family (locus or protein name [GenBank protein]).
Taxonomy ID: 113562
Lineage: cellular organisms; Bacteria; Bacillati; Actinomycetota; Actinomycetes; Micromonosporales; Micromonosporaceae; Actinoplanes
Glycoside Hydrolases (GH) in 215 proteins; GlycosylTransferases (GT) in 118 proteins; Polysaccharide Lyases (PL) in 23 proteins; Carbohydrate Esterases (CE) in 25 proteins; Auxiliary Activitys (AA) in 6 proteins; Carbohydrate-Binding Modules (CBM) in 135 proteins

GH1
  SAMN04489716_6365 [SDT72250.1]
  SAMN04489716_0423 [SDS27766.1]
  SAMN04489716_7414 [SDT75790.1]
  SAMN04489716_3416 [SDT35329.1]
  SAMN04489716_1406 [SDS70468.1]
GH2
  SAMN04489716_2400 [SDT06306.1]
  SAMN04489716_0903 [SDS49232.1]
  SAMN04489716_0954 [SDS51543.1]
  SAMN04489716_0917 [SDS49840.1]
  SAMN04489716_9449 [SDT80995.1]
GH3
  SAMN04489716_9137 [SDT80280.1]
  SAMN04489716_8925 [SDT79772.1]
  SAMN04489716_2323 [SDT03721.1]
  SAMN04489716_3760 [SDT43079.1]
  SAMN04489716_5293 [SDT65907.1]
  SAMN04489716_0422 [SDS27730.1]
  SAMN04489716_2968 [SDT24042.1]
  SAMN04489716_4816 [SDT60590.1]
  SAMN04489716_3767 [SDT43237.1]
  SAMN04489716_2455 [SDT08265.1]
  SAMN04489716_8777 [SDT79414.1]
  SAMN04489716_5494 [SDT67573.1]
  SAMN04489716_7925 [SDT77356.1]
  SAMN04489716_5122 [SDT64244.1]
GH3+CBM6
  SAMN04489716_3817 [SDT44383.1]
GH4
  SAMN04489716_0905 [SDS49319.1]
GH5
  SAMN04489716_8416 [SDT78544.1]
  SAMN04489716_5330 [SDT66250.1]
  SAMN04489716_1987 [SDS92153.1]
  SAMN04489716_0859 [SDS47321.1]
  SAMN04489716_1035 [SDS55170.1]
  SAMN04489716_4612 [SDT57550.1]
GH5+CBM2
  SAMN04489716_4311 [SDT52805.1]
  SAMN04489716_1143 [SDS59746.1]
  SAMN04489716_1697 [SDS81858.1]
  SAMN04489716_3740 [SDT42643.1]
GH5+CBM46
  SAMN04489716_5708 [SDT69013.1]
GH6
  SAMN04489716_2657 [SDT14899.1]
  SAMN04489716_4066 [SDT48916.1]
  SAMN04489716_5993 [SDT70644.1]
GH10+CBM2
  SAMN04489716_0843 [SDS46588.1]
  SAMN04489716_2836 [SDT20277.1]
  SAMN04489716_9571 [SDT81289.1]
GH11+CBM2
  SAMN04489716_0845 [SDS46682.1]
GH12
  SAMN04489716_4668 [SDT58383.1]
GH12+CBM2
  SAMN04489716_3523 [SDT37787.1]
GH13
  SAMN04489716_5666 [SDT68721.1]
  SAMN04489716_8721 [SDT79281.1]
  SAMN04489716_0128 [SDS15185.1]
  SAMN04489716_7831 [SDT77104.1]
  SAMN04489716_0129 [SDS15232.1]
  SAMN04489716_7477 [SDT75992.1]
  SAMN04489716_8472 [SDT78679.1]
  SAMN04489716_8489 [SDT78721.1]
GH13+CBM20
  SAMN04489716_1225 [SDS63048.1]
  SAMN04489716_0790 [SDS44091.1]
GH13+CBM41+CBM41+CBM48+GH13
  SAMN04489716_8945 [SDT79822.1]
GH16
  SAMN04489716_2237 [SDT00724.1]
  SAMN04489716_3348 [SDT33716.1]
GH16+CBM13
  SAMN04489716_3019 [SDT25471.1]
GH16+CBM6
  SAMN04489716_7826 [SDT77088.1]
GH18
  SAMN04489716_7827 [SDT77092.1]
GH18+CBM5+CBM5
  SAMN04489716_7113 [SDT74844.1]
GH20
  SAMN04489716_8846 [SDT79580.1]
  SAMN04489716_5686 [SDT68863.1]
  SAMN04489716_7230 [SDT75210.1]
GH23
  SAMN04489716_7444 [SDT75886.1]
GH26
  SAMN04489716_6001 [SDT70684.1]
  SAMN04489716_9033 [SDT80035.1]
  SAMN04489716_6009 [SDT70726.1]
  SAMN04489716_0795 [SDS44259.1]
  SAMN04489716_2405 [SDT06492.1]
  SAMN04489716_0444 [SDS28603.1]
  SAMN04489716_0409 [SDS27328.1]
  SAMN04489716_3557 [SDT38544.1]
GH27+CBM13
  SAMN04489716_4358 [SDT53490.1]
GH29
  SAMN04489716_9476 [SDT81057.1]
GH30
  SAMN04489716_2447 [SDT07978.1]
  SAMN04489716_2460 [SDT08413.1]
GH30+CBM13
  SAMN04489716_4630 [SDT57818.1]
  SAMN04489716_1906 [SDS89210.1]
  SAMN04489716_2458 [SDT08346.1]
GH31
  SAMN04489716_3812 [SDT44271.1]
GH32
  SAMN04489716_0501 [SDS30939.1]
GH35
  SAMN04489716_3067 [SDT26856.1]
  SAMN04489716_0026 [SDS10807.1]
  SAMN04489716_9470 [SDT81041.1]
GH36
  SAMN04489716_0916 [SDS49802.1]
  SAMN04489716_2397 [SDT06192.1]
  SAMN04489716_3096 [SDT27611.1]
  SAMN04489716_8631 [SDT79066.1]
GH38
  SAMN04489716_0904 [SDS49278.1]
  SAMN04489716_0638 [SDS37164.1]
GH39
  SAMN04489716_2451 [SDT08147.1]
  SAMN04489716_3051 [SDT26401.1]
GH39+CBM35
  SAMN04489716_9060 [SDT80099.1]
GH39+CBM35+CBM35
  SAMN04489716_3097 [SDT27630.1]
GH39+CBM35+CBM35+CBM35
  SAMN04489716_9054 [SDT80085.1]
GH42
  SAMN04489716_4070 [SDT48980.1]
  SAMN04489716_8627 [SDT79056.1]
  SAMN04489716_1246 [SDS63869.1]
  SAMN04489716_3053 [SDT26466.1]
  SAMN04489716_5701 [SDT68958.1]
  SAMN04489716_1780 [SDS84931.1]
GH43
  SAMN04489716_2996 [SDT24851.1]
  SAMN04489716_9070 [SDT80123.1]
  SAMN04489716_1104 [SDS58085.1]
  SAMN04489716_3553 [SDT38443.1]
  SAMN04489716_9551 [SDT81237.1]
  SAMN04489716_2396 [SDT06159.1]
  SAMN04489716_5450 [SDT67265.1]
GH43+CBM13
  SAMN04489716_9606 [SDT81378.1]
  SAMN04489716_3154 [SDT29034.1]
GH43+CBM35
  SAMN04489716_3556 [SDT38525.1]
GH43+CBM42
  SAMN04489716_4646 [SDT58070.1]
  SAMN04489716_4312 [SDT52814.1]
  SAMN04489716_1336 [SDS67633.1]
  SAMN04489716_3527 [SDT37869.1]
GH43+CBM6
  SAMN04489716_4357 [SDT53484.1]
GH43+CBM91
  SAMN04489716_2395 [SDT06127.1]
  SAMN04489716_9067 [SDT80115.1]
  SAMN04489716_0844 [SDS46640.1]
GH43+CBMnc
  SAMN04489716_0878 [SDS48106.1]
GH43+GH43
  SAMN04489716_4629 [SDT57802.1]
GH51
  SAMN04489716_0946 [SDS51179.1]
  SAMN04489716_8312 [SDT78295.1]
  SAMN04489716_9552 [SDT81238.1]
GH51+CBM2
  SAMN04489716_2916 [SDT22593.1]
GH53
  SAMN04489716_0021 [SDS10564.1]
  SAMN04489716_0020 [SDS10532.1]
GH55
  SAMN04489716_2485 [SDT09343.1]
  SAMN04489716_3961 [SDT47171.1]
GH62
  SAMN04489716_2457 [SDT08311.1]
  SAMN04489716_2445 [SDT07904.1]
GH63
  SAMN04489716_1106 [SDS58172.1]
  SAMN04489716_5778 [SDT69474.1]
GH64+CBM13
  SAMN04489716_1299 [SDS66128.1]
GH65
  SAMN04489716_6328 [SDT72094.1]
  SAMN04489716_1126 [SDS59016.1]
GH67
  SAMN04489716_2449 [SDT08046.1]
  SAMN04489716_3054 [SDT26482.1]
GH73
  SAMN04489716_0137 [SDS15569.1]
GH74+CBM2
  SAMN04489716_3664 [SDT40981.1]
GH77
  SAMN04489716_7770 [SDT76910.1]
GH78
  SAMN04489716_1166 [SDS60723.1]
  SAMN04489716_2417 [SDT06954.1]
  SAMN04489716_2480 [SDT09150.1]
  SAMN04489716_8427 [SDT78572.1]
GH87
  SAMN04489716_6260 [SDT71818.1]
GH87+CBM32
  SAMN04489716_8471 [SDT78678.1]
GH88
  SAMN04489716_3140 [SDT28720.1]
GH92
  SAMN04489716_2422 [SDT07117.1]
  SAMN04489716_4023 [SDT48209.1]
GH94
  SAMN04489716_4662 [SDT58315.1]
GH95
  SAMN04489716_5702 [SDT68975.1]
GH114
  SAMN04489716_9416 [SDT80912.1]
GH121
  SAMN04489716_2997 [SDT24877.1]
  SAMN04489716_1105 [SDS58127.1]
GH127
  SAMN04489716_9059 [SDT80096.1]
  SAMN04489716_2999 [SDT24934.1]
GH128
  SAMN04489716_8687 [SDT79200.1]
GH130
  SAMN04489716_8485 [SDT78711.1]
GH136
  SAMN04489716_9478 [SDT81061.1]
GH146
  SAMN04489716_1944 [SDS90582.1]
  SAMN04489716_1072 [SDS56728.1]
  SAMN04489716_1103 [SDS58055.1]
  SAMN04489716_2998 [SDT24901.1]
GH154
  SAMN04489716_3145 [SDT28854.1]
GH171
  SAMN04489716_2969 [SDT24075.1]
GH178
  SAMN04489716_3392 [SDT34751.1]
GH184
  SAMN04489716_0987 [SDS53043.1]
  SAMN04489716_7283 [SDT75378.1]
  SAMN04489716_5502 [SDT67633.1]
  SAMN04489716_1068 [SDS56545.1]
  SAMN04489716_2609 [SDT13347.1]
  SAMN04489716_0958 [SDS51738.1]
GHnc
  SAMN04489716_4823 [SDT60701.1]
  SAMN04489716_0445 [SDS28623.1]
  SAMN04489716_7496 [SDT76054.1]
GHnc+CBM50
  SAMN04489716_6249 [SDT71771.1]
  SAMN04489716_1249 [SDS63986.1]
GHnc+GHnc+CBM13
  SAMN04489716_5361 [SDT66543.1]
GT1
  SAMN04489716_2019 [SDS93360.1]
  SAMN04489716_2027 [SDS93675.1]
  SAMN04489716_2495 (fragment) [SDT09657.1]
  SAMN04489716_2726 [SDT17038.1]
  SAMN04489716_9188 [SDT80403.1]
  SAMN04489716_1965 [SDS91338.1]
  SAMN04489716_2175 [SDS98704.1]
  SAMN04489716_0496 [SDS30765.1]
  SAMN04489716_8996 [SDT79939.1]
  SAMN04489716_2016 [SDS93254.1]
  SAMN04489716_3459 [SDT36298.1]
  SAMN04489716_2496 (fragment) [SDT09708.1]
GT2
  SAMN04489716_1562 [SDS76590.1]
  SAMN04489716_4500 [SDT55751.1]
  SAMN04489716_8409 [SDT78525.1]
  SAMN04489716_0449 [SDS28789.1]
  SAMN04489716_6294 [SDT71955.1]
  SAMN04489716_8045 [SDT77647.1]
  SAMN04489716_2434 [SDT07528.1]
  SAMN04489716_6243 [SDT71749.1]
  SAMN04489716_2691 [SDT15982.1]
  SAMN04489716_4966 [SDT62562.1]
  SAMN04489716_4730 [SDT59323.1]
  SAMN04489716_5824 [SDT69762.1]
  SAMN04489716_4508 [SDT55883.1]
  SAMN04489716_6014 [SDT70752.1]
  SAMN04489716_4918 [SDT62014.1]
  SAMN04489716_2026 [SDS93633.1]
  SAMN04489716_4491 [SDT55599.1]
  SAMN04489716_4799 [SDT60320.1]
  SAMN04489716_0450 [SDS28828.1]
  SAMN04489716_7611 [SDT76408.1]
  SAMN04489716_8689 [SDT79206.1]
  SAMN04489716_4693 [SDT58769.1]
  SAMN04489716_1465 [SDS72892.1]
  SAMN04489716_5088 [SDT63909.1]
  SAMN04489716_4779 [SDT60016.1]
  SAMN04489716_0448 [SDS28749.1]
  SAMN04489716_7196 [SDT75109.1]
  SAMN04489716_7112 [SDT74841.1]
  SAMN04489716_5822 [SDT69751.1]
  SAMN04489716_3293 [SDT32381.1]
  SAMN04489716_4920 [SDT62039.1]
  SAMN04489716_4064 [SDT48886.1]
  SAMN04489716_3941 [SDT46803.1]
  SAMN04489716_9340 [SDT80747.1]
  SAMN04489716_4801 [SDT60352.1]
  SAMN04489716_8375 [SDT78440.1]
  SAMN04489716_5991 [SDT70629.1]
  SAMN04489716_8897 [SDT79702.1]
  SAMN04489716_0248 [SDS20306.1]
  SAMN04489716_0560 [SDS33712.1]
  SAMN04489716_4643 [SDT58030.1]
  SAMN04489716_3932 [SDT46640.1]
GT2+GT4
  SAMN04489716_8038 [SDT77628.1]
GT2+GTnc
  SAMN04489716_8041 [SDT77637.1]
GT4
  SAMN04489716_2946 [SDT23470.1]
  SAMN04489716_3715 [SDT42113.1]
  SAMN04489716_5869 [SDT70015.1]
  SAMN04489716_4131 [SDT49989.1]
  SAMN04489716_0350 [SDS24813.1]
  SAMN04489716_4170 [SDT50653.1]
  SAMN04489716_8414 [SDT78540.1]
  SAMN04489716_5143 [SDT64438.1]
  SAMN04489716_2690 (fragment) [SDT15945.1]
  SAMN04489716_3390 (fragment) [SDT34704.1]
  SAMN04489716_5763 [SDT69368.1]
  SAMN04489716_3934 [SDT46675.1]
  SAMN04489716_8488 [SDT78718.1]
  SAMN04489716_2943 [SDT23387.1]
  SAMN04489716_8487 [SDT78715.1]
  SAMN04489716_8761 [SDT79376.1]
  SAMN04489716_8028 [SDT77605.1]
  SAMN04489716_8415 [SDT78541.1]
  SAMN04489716_3637 [SDT40311.1]
  SAMN04489716_3942 [SDT46823.1]
  SAMN04489716_8992 [SDT79931.1]
  SAMN04489716_1058 [SDS56111.1]
  SAMN04489716_3460 [SDT36319.1]
  SAMN04489716_4729 [SDT59311.1]
  SAMN04489716_8801 [SDT79474.1]
  SAMN04489716_8410 [SDT78528.1]
  SAMN04489716_6550 [SDT73014.1]
  SAMN04489716_7610 [SDT76405.1]
  SAMN04489716_4499 [SDT55729.1]
  SAMN04489716_7469 [SDT75967.1]
  SAMN04489716_6865 [SDT74066.1]
  SAMN04489716_4687 [SDT58679.1]
  SAMN04489716_4022 [SDT48194.1]
GT20
  SAMN04489716_5612 [SDT68366.1]
  SAMN04489716_5129 [SDT64312.1]
GT26
  SAMN04489716_6685 [SDT73487.1]
  SAMN04489716_6012 [SDT70740.1]
GT28
  SAMN04489716_5879 [SDT70062.1]
  SAMN04489716_5056 [SDT63591.1]
GT32
  SAMN04489716_7846 [SDT77152.1]
GT35
  SAMN04489716_8398 [SDT78498.1]
GT39
  SAMN04489716_7560 [SDT76246.1]
GT51
  SAMN04489716_7111 [SDT74837.1]
  SAMN04489716_6776 [SDT73777.1]
  SAMN04489716_7243 [SDT75252.1]
  SAMN04489716_5616 [SDT68391.1]
  SAMN04489716_0608 [SDS35878.1]
GT60
  SAMN04489716_4547 [SDT56526.1]
GT81
  SAMN04489716_6551 [SDT73019.1]
GT87
  SAMN04489716_5220 (fragment) [SDT65199.1]
  SAMN04489716_5751 [SDT69291.1]
  SAMN04489716_6799 [SDT73850.1]
GT119
  SAMN04489716_5057 [SDT63600.1]
  SAMN04489716_6680 [SDT73474.1]
GT121
  SAMN04489716_4134 [SDT50043.1]
GTnc
  SAMN04489716_6312 [SDT72030.1]
  SAMN04489716_4488 [SDT55556.1]
GTnc+GTnc
  SAMN04489716_8042 [SDT77640.1]
PL1
  SAMN04489716_3010 [SDT25224.1]
  SAMN04489716_1893 [SDS88785.1]
  SAMN04489716_1953 [SDS90897.1]
  SAMN04489716_0077 [SDS12933.1]
PL3
  SAMN04489716_2679 [SDT15550.1]
  SAMN04489716_4332 [SDT53096.1]
  SAMN04489716_8506 [SDT78764.1]
PL4
  SAMN04489716_6253 [SDT71786.1]
PL7
  SAMN04489716_2873 [SDT21411.1]
PL9
  SAMN04489716_3012 [SDT25290.1]
  SAMN04489716_4810 [SDT60488.1]
PL11
  SAMN04489716_3544 [SDT38259.1]
  SAMN04489716_3268 [SDT31827.1]
  SAMN04489716_5313 (fragment) [SDT66094.1]
PL26
  SAMN04489716_3122 [SDT28250.1]
PL33
  SAMN04489716_3146 [SDT28879.1]
PL42
  SAMN04489716_2891 [SDT21880.1]
CE1+CBM2
  SAMN04489716_8600 [SDT78992.1]
CE3+CBM13
  SAMN04489716_4359 [SDT53506.1]
CE4
  SAMN04489716_7824 [SDT77082.1]
  SAMN04489716_5858 [SDT69950.1]
  SAMN04489716_2190 [SDS99152.1]
CE4+CBM2
  SAMN04489716_4237 [SDT51605.1]
CE4+GT2
  SAMN04489716_7558 [SDT76238.1]
  SAMN04489716_5324 [SDT66196.1]
CE7
  SAMN04489716_3046 [SDT26266.1]
  SAMN04489716_9584 [SDT81322.1]
CE8
  SAMN04489716_4305 [SDT52699.1]
  SAMN04489716_0781 [SDS43695.1]
  SAMN04489716_3488 [SDT36952.1]
  SAMN04489716_3900 [SDT46013.1]
CE9
  SAMN04489716_7354 [SDT75602.1]
CE12
  SAMN04489716_2847 [SDT20615.1]
  SAMN04489716_1243 [SDS63739.1]
  SAMN04489716_4323 [SDT52968.1]
CE14
  SAMN04489716_7706 [SDT76705.1]
  SAMN04489716_5918 [SDT70263.1]
CEnc
  SAMN04489716_2846 [SDT20585.1]
CEnc+CBM2
  SAMN04489716_2659 [SDT14961.1]
AA10
  SAMN04489716_0929 [SDS50421.1]
  SAMN04489716_0342 [SDS24465.1]
AA10+CBM12
  SAMN04489716_0292 [SDS22251.1]
  SAMN04489716_7164 [SDT75007.1]
AA10+CBM2
  SAMN04489716_3662 [SDT40926.1]
  SAMN04489716_3865 [SDT45296.1]
CBM2
  SAMN04489716_6221 [SDT71659.1]
  SAMN04489716_8598 [SDT78988.1]
  SAMN04489716_5829 [SDT69789.1]
  SAMN04489716_9439 [SDT80970.1]
  SAMN04489716_2819 [SDT19726.1]
  SAMN04489716_8826 [SDT79531.1]
CBM2+CE3
  SAMN04489716_3650 [SDT40621.1]
CBM2+GH12
  SAMN04489716_5736 [SDT69193.1]
CBM2+GH30
  SAMN04489716_2835 [SDT20243.1]
CBM2+GH48
  SAMN04489716_3663 [SDT40959.1]
CBM2+GH5
  SAMN04489716_0268 [SDS21202.1]
  SAMN04489716_3551 [SDT38399.1]
CBM2+GH6
  SAMN04489716_0112 [SDS14507.1]
CBM2+GH62
  SAMN04489716_2837 [SDT20308.1]
  SAMN04489716_4355 [SDT53453.1]
CBM2+GH64
  SAMN04489716_8313 [SDT78297.1]
CBM4+GH9
  SAMN04489716_0458 [SDS29158.1]
CBM5+CBM12+GH19
  SAMN04489716_8372 [SDT78433.1]
CBM5+GH18
  SAMN04489716_5115 [SDT64180.1]
  SAMN04489716_7116 [SDT74852.1]
  SAMN04489716_7115 [SDT74849.1]
CBM6+CBM13
  SAMN04489716_2360 [SDT04982.1]
CBM6+GH3
  SAMN04489716_5707 [SDT69010.1]
CBM12
  SAMN04489716_7772 (fragment) [SDT76914.1]
CBM13
  SAMN04489716_7045 [SDT74640.1]
  SAMN04489716_2150 [SDS97841.1]
  SAMN04489716_2875 [SDT21472.1]
  SAMN04489716_8791 [SDT79450.1]
  SAMN04489716_0823 [SDS45579.1]
  SAMN04489716_3389 [SDT34677.1]
  SAMN04489716_4520 [SDT56085.1]
  SAMN04489716_2952 [SDT23632.1]
  SAMN04489716_2820 [SDT19755.1]
  SAMN04489716_2359 [SDT04936.1]
  SAMN04489716_1514 [SDS74768.1]
CBM13+CBM13
  SAMN04489716_9542 [SDT81215.1]
CBM13+CE8
  SAMN04489716_5669 [SDT68742.1]
  SAMN04489716_9062 [SDT80103.1]
CBM13+GH19
  SAMN04489716_2149 [SDS97814.1]
CBM13+GH43+CBM91
  SAMN04489716_4356 [SDT53467.1]
CBM13+GH62
  SAMN04489716_2838 [SDT20333.1]
CBM13+PL1
  SAMN04489716_9061 [SDT80101.1]
  SAMN04489716_5668 [SDT68735.1]
CBM22+GH10+CBM2
  SAMN04489716_1994 [SDS92439.1]
CBM22+GH43+CBM6
  SAMN04489716_2459 [SDT08377.1]
CBM25+GH13
  SAMN04489716_8613 [SDT79023.1]
CBM32
  SAMN04489716_4678 [SDT58546.1]
  SAMN04489716_1257 [SDS64320.1]
  SAMN04489716_5343 [SDT66378.1]
  SAMN04489716_2354 [SDT04745.1]
CBM32+CBM32+GH87
  SAMN04489716_8470 [SDT78675.1]
CBM32+GH55
  SAMN04489716_2336 [SDT04147.1]
CBM32+GH85
  SAMN04489716_4568 [SDT56870.1]
CBM35
  SAMN04489716_2346 [SDT04486.1]
CBM35+CBM35+GH31
  SAMN04489716_3496 [SDT37164.1]
CBM41+CBM41+CBM48+GH13
  SAMN04489716_4894 [SDT61713.1]
CBM42
  SAMN04489716_2839 [SDT20370.1]
  SAMN04489716_4069 [SDT48958.1]
  SAMN04489716_1911 [SDS89395.1]
CBM42+GH43
  SAMN04489716_1134 [SDS59335.1]
CBM48+GH13
  SAMN04489716_0499 [SDS30879.1]
  SAMN04489716_0126 [SDS15102.1]
  SAMN04489716_8722 [SDT79284.1]
  SAMN04489716_8720 [SDT79278.1]
CBM50
  SAMN04489716_2618 [SDT13657.1]
  SAMN04489716_6976 [SDT74419.1]
CBM50+CBM50
  SAMN04489716_3377 [SDT34383.1]
CBM51+GH2+CBMnc+GH2
  SAMN04489716_1907 [SDS89235.1]
CBM57+CBM57
  SAMN04489716_1831 [SDS86616.1]
CBM63
  SAMN04489716_5752 [SDT69296.1]
CBM66+PL1
  SAMN04489716_7149 [SDT74959.1]
  SAMN04489716_3011 [SDT25261.1]
CBM66+PL3
  SAMN04489716_6509 [SDT72854.1]
CBM66+PL9
  SAMN04489716_4257 [SDT51930.1]
CBMnc
  SAMN04489716_8240 (fragment) [SDT78122.1]
CBMnc+GH92
  SAMN04489716_4390 [SDT53993.1]